L-arginine degradation via ADI pathway in Nocardia mexicana

Class: Amino-acid degradation. Proteins placed by automatic annotation (unreviewed entries).

Sub-pathway: carbamoyl phosphate from L-arginine
Step 1 of 2: arginine deiminase (EC 3.5.3.6). Genes: arcA (DFR68_103127, A0A370H7T8)
  L-arginine + H2O = L-citrulline + NH4(+) [RHEA:19597]
